Organism: Ciconia maguari. Proteins placed by automatic annotation (unreviewed entries).

Member: deoxyhypusine monooxygenase (EC 1.14.99.29). Genes: Dohh (CICMAG_R04202, A0A7L0AHN1)
  [eIF5A protein]-deoxyhypusine + AH2 + O2 = [eIF5A protein]-hypusine + A + H2O [RHEA:14101]

Pathway: eIF5A hypusination (protein modification) in Ciconia maguari.
